Thiamine diphosphate biosynthesis in Actinocatenispora comari

Class: Cofactor biosynthesis. Proteins placed by automatic annotation (unreviewed entries).

Sub-pathway: 4-amino-2-methyl-5-diphosphomethylpyrimidine from 5-amino-1-(5-phospho-D-ribosyl)imidazole
Step 2 of 3: hydroxymethylpyrimidine kinase (EC 2.7.1.49); phosphooxymethylpyrimidine kinase (EC 2.7.4.7). Genes: NUM_54400 (A0A8J4EN24)
  4-amino-5-hydroxymethyl-2-methylpyrimidine + ATP = 4-amino-2-methyl-5-(phosphooxymethyl)pyrimidine + ADP + H(+) [RHEA:23096]
  4-amino-2-methyl-5-(phosphooxymethyl)pyrimidine + ATP = 4-amino-2-methyl-5-(diphosphooxymethyl)pyrimidine + ADP [RHEA:19893]

Sub-pathway: 4-methyl-5-(2-phosphoethyl)-thiazole from 5-(2-hydroxyethyl)-4-methylthiazole
Step 1 of 1: hydroxyethylthiazole kinase (EC 2.7.1.50). Genes: thiM (NUM_54380, A0A8J4AGE7)
  5-(2-hydroxyethyl)-4-methylthiazole + ATP = 4-methyl-5-(2-phosphooxyethyl)-thiazole + ADP + H(+) [RHEA:24212]

Sub-pathway: thiamine phosphate from 4-amino-2-methyl-5-diphosphomethylpyrimidine and 4-methyl-5-(2-phosphoethyl)-thiazole
Step 1 of 1: thiamine phosphate synthase (EC 2.5.1.3). Genes: thiE (NUM_54390, A0A8J4AIJ6)
  2-(2-carboxy-4-methylthiazol-5-yl)ethyl phosphate + 4-amino-2-methyl-5-(diphosphooxymethyl)pyrimidine + 2 H(+) = thiamine phosphate + CO2 + diphosphate [RHEA:47848]
  2-[(2R,5Z)-2-carboxy-4-methylthiazol-5(2H)-ylidene]ethyl phosphate + 4-amino-2-methyl-5-(diphosphooxymethyl)pyrimidine + 2 H(+) = thiamine phosphate + CO2 + diphosphate [RHEA:47844]
  4-methyl-5-(2-phosphooxyethyl)-thiazole + 4-amino-2-methyl-5-(diphosphooxymethyl)pyrimidine + H(+) = thiamine phosphate + diphosphate [RHEA:22328]

Sub-pathway: thiamine diphosphate from thiamine phosphate
Step 1 of 1: thiamine-phosphate kinase (EC 2.7.4.16). Genes: thiL (NUM_65070, A0A8J4EPX1)
  thiamine phosphate + ATP = thiamine diphosphate + ADP [RHEA:15913]
